Protoporphyrin-IX biosynthesis in Pollutimonas harenae

Class: Porphyrin-containing compound metabolism. Proteins placed by automatic annotation (unreviewed entries).

Sub-pathway: 5-aminolevulinate from L-glutamyl-tRNA(Glu)
Step 1 of 2: glutamyl-tRNA reductase (EC 1.2.1.70). Genes: hemA (H0A62_05400, A0A853H3A5)
  (S)-4-amino-5-oxopentanoate + tRNA(Glu) + NADP(+) = L-glutamyl-tRNA(Glu) + NADPH + H(+) [RHEA:12344]
Step 2 of 2: glutamate-1-semialdehyde 2,1-aminomutase (EC 5.4.3.8). Genes: hemL (H0A62_00675, A0A853GVE7)
  (S)-4-amino-5-oxopentanoate = 5-aminolevulinate [RHEA:14265]

Sub-pathway: coproporphyrinogen-III from 5-aminolevulinate
Step 1 of 4: porphobilinogen synthase (EC 4.2.1.24). Genes: hemB (H0A62_03570, A0A853H3F5)
  2 5-aminolevulinate = porphobilinogen + 2 H2O + H(+) [RHEA:24064]
Step 2 of 4: hydroxymethylbilane synthase (EC 2.5.1.61). Genes: hemC (H0A62_09455, A0A853GRV9)
  4 porphobilinogen + H2O = hydroxymethylbilane + 4 NH4(+) [RHEA:13185]
Step 3 of 4: uroporphyrinogen-III synthase (EC 4.2.1.75). Genes: H0A62_09460 (A0A853H206)
  hydroxymethylbilane = uroporphyrinogen III + H2O [RHEA:18965]
Step 4 of 4: uroporphyrinogen decarboxylase (EC 4.1.1.37). Genes: hemE (H0A62_05505, A0A853H4K9)
  uroporphyrinogen III + 4 H(+) = coproporphyrinogen III + 4 CO2 [RHEA:19865]

Sub-pathway: protoporphyrinogen-IX from coproporphyrinogen-III (AdoMet route)
Step 1 of 1: coproporphyrinogen dehydrogenase (EC 1.3.98.3). Genes: hemN (H0A62_14195, A0A853GUA7)
  coproporphyrinogen III + 2 S-adenosyl-L-methionine = protoporphyrinogen IX + 2 5'-deoxyadenosine + 2 L-methionine + 2 CO2 [RHEA:15425]

Sub-pathway: protoporphyrinogen-IX from coproporphyrinogen-III (O2 route)
Step 1 of 1: coproporphyrinogen oxidase (EC 1.3.3.3). Genes: hemF (H0A62_08515, A0A853H513)
  coproporphyrinogen III + O2 + 2 H(+) = protoporphyrinogen IX + 2 CO2 + 2 H2O [RHEA:18257]

Sub-pathway: protoporphyrin-IX from protoporphyrinogen-IX
Step 1 of 1. Genes: H0A62_08180 (A0A853GR76)
  protoporphyrinogen IX + 3 A = protoporphyrin IX + 3 AH2 [RHEA:62000]
